XMP biosynthesis via de novo pathway in Kitasatospora viridis

Class: Purine metabolism. Proteins placed by automatic annotation (unreviewed entries).

Sub-pathway: XMP from IMP
Step 1 of 1: IMP dehydrogenase (EC 1.1.1.205). Genes: guaB (FHX73_113371, A0A561UJJ0)
  IMP + NAD(+) + H2O = XMP + NADH + H(+) [RHEA:11708]
